L-valine biosynthesis in Brevibacterium linens

Class: Amino-acid biosynthesis. Proteins placed by automatic annotation (unreviewed entries).

Sub-pathway: L-valine from pyruvate
Step 1 of 4: acetolactate synthase (EC 2.2.1.6). Genes: AE0388_2674 (A0A0B9A0J6), AE0388_2673 (A0A0B9ARY1)
  2 pyruvate + H(+) = (2S)-2-acetolactate + CO2 [RHEA:25249]
Step 2 of 4: ketol-acid reductoisomerase (NADP(+)) (EC 1.1.1.86); ketol-acid reductoisomerase [NAD(P)(+)] (EC 1.1.1.383). Genes: ilvC (AE0388_2672, A0A0B9AMY3)
  (2R)-2,3-dihydroxy-3-methylbutanoate + NADP(+) = (2S)-2-acetolactate + NADPH + H(+) [RHEA:22068]
  (2R,3R)-2,3-dihydroxy-3-methylpentanoate + NADP(+) = (S)-2-ethyl-2-hydroxy-3-oxobutanoate + NADPH + H(+) [RHEA:13493]
Step 3 of 4: dihydroxy-acid dehydratase (EC 4.2.1.9). Genes: ilvD (AE0388_2686, A0A0B9A9G1)
  (2R,3R)-2,3-dihydroxy-3-methylpentanoate = (S)-3-methyl-2-oxopentanoate + H2O [RHEA:27694]
  (2R)-2,3-dihydroxy-3-methylbutanoate = 3-methyl-2-oxobutanoate + H2O [RHEA:24809]
Step 4 of 4: branched-chain-amino-acid transaminase (EC 2.6.1.42). Genes: AE0388_2666 (A0A0B9A9D9)
  L-leucine + 2-oxoglutarate = 4-methyl-2-oxopentanoate + L-glutamate [RHEA:18321]
  L-isoleucine + 2-oxoglutarate = (S)-3-methyl-2-oxopentanoate + L-glutamate [RHEA:24801]
  L-valine + 2-oxoglutarate = 3-methyl-2-oxobutanoate + L-glutamate [RHEA:24813]
